Organism: Ornithinimicrobium humiphilum. Proteins placed by automatic annotation (unreviewed entries).

Sub-pathway: chorismate from D-erythrose 4-phosphate and phosphoenolpyruvate
Step 1 of 7: 3-deoxy-7-phosphoheptulonate synthase (EC 2.5.1.54). Genes: FB476_0544 (A0A543KKU3), FB476_1363 (A0A543KN36)
  D-erythrose 4-phosphate + phosphoenolpyruvate + H2O = 7-phospho-2-dehydro-3-deoxy-D-arabino-heptonate + phosphate [RHEA:14717]
Step 2 of 7: 3-dehydroquinate synthase (EC 4.2.3.4). Genes: aroB (FB476_1929, A0A543KPM1)
  7-phospho-2-dehydro-3-deoxy-D-arabino-heptonate = 3-dehydroquinate + phosphate [RHEA:21968]
Step 3 of 7: 3-dehydroquinate dehydratase (EC 4.2.1.10). Genes: aroQ (FB476_1386, A0A543KN63)
  3-dehydroquinate = 3-dehydroshikimate + H2O [RHEA:21096]
Step 5 of 7: shikimate kinase (EC 2.7.1.71). Genes: aroK (FB476_1930, A0A543KPQ1)
  shikimate + ATP = 3-phosphoshikimate + ADP + H(+) [RHEA:13121]
Step 6 of 7: 3-phosphoshikimate 1-carboxyvinyltransferase (EC 2.5.1.19). Genes: aroA (FB476_2393, A0A543KQY2)
  3-phosphoshikimate + phosphoenolpyruvate = 5-O-(1-carboxyvinyl)-3-phosphoshikimate + phosphate [RHEA:21256]
Step 7 of 7: chorismate synthase (EC 4.2.3.5). Genes: aroC (FB476_1931, A0A543KPM5)
  5-O-(1-carboxyvinyl)-3-phosphoshikimate = chorismate + phosphate [RHEA:21020]

Pathway: chorismate biosynthesis (metabolic intermediate biosynthesis) in Ornithinimicrobium humiphilum.
